A KEGG organism pathway
Organism: Coprococcus sp. ART55/1 (Prokaryotes > Bacteria > Clostridia > Coprococcus)
Genes are placed on KEGG's reference pathway by orthology. The organism may not use every step.

[Reactions]
- 2-Oxo-3-hydroxy-4-phosphobutanoate <=> O-Phospho-4-hydroxy-L-threonine. O-Phospho-4-hydroxy-L-threonine + 2-Oxoglutarate <=> 2-Oxo-3-hydroxy-4-phosphobutanoate + L-Glutamate (R05085, EC 2.6.1.52). Catalysed by phosphoserine aminotransferase: CCU_06680.
- D-Ribose 5-phosphate + D-Glyceraldehyde 3-phosphate + L-Glutamine => Pyridoxal phosphate. D-Ribose 5-phosphate + D-Glyceraldehyde 3-phosphate + L-Glutamine <=> Pyridoxal phosphate + L-Glutamate + 3 H2O + Orthophosphate (R10089, EC 4.3.3.6). Catalysed by pyridoxal 5'-phosphate synthase pdxS subunit: CCU_01610; pyridoxal 5'-phosphate synthase pdxT subunit: CCU_01620.
- O-Phospho-4-hydroxy-L-threonine => 4-Hydroxy-L-threonine. O-Phospho-4-hydroxy-L-threonine + H2O <=> 4-Hydroxy-L-threonine + Orthophosphate (R05086, EC 4.2.3.1). Catalysed by threonine synthase: CCU_02810.
- Pyridoxal => Pyridoxal phosphate. ATP + Pyridoxal <=> ADP + Pyridoxal phosphate (R00174, EC 2.7.1.35). Catalysed by pyridoxine kinase: CCU_07560, CCU_07670.
- Pyridoxine => Pyridoxine phosphate. ATP + Pyridoxine <=> ADP + Pyridoxine phosphate (R01909, EC 2.7.1.35). Catalysed by pyridoxine kinase: CCU_07560, CCU_07670.
- Pyridoxamine => Pyridoxamine phosphate. ATP + Pyridoxamine <=> ADP + Pyridoxamine phosphate (R02493, EC 2.7.1.35). Catalysed by pyridoxine kinase: CCU_07560, CCU_07670.

This pathway is Vitamin B6 metabolism - Coprococcus sp. ART55/1.
KEGG pathway coo00750
Class: Metabolism > Metabolism of cofactors and vitamins

[Modules complete in this genome]
- Pyridoxal phosphate biosynthesis, R5P + glyceraldehyde-3P + glutamine => pyridoxal-P (M00916)
